Organism: Brachypodium distachyon
Source: MapMan bin assignment (PLAZA 5.0)

Genes assigned to this bin (2):
- LOC100829436 (phosphoribosylaminoimidazole-succinocarboxamide synthase, chloroplastic)
- LOC100846681 (phosphoribosylaminoimidazole-succinocarboxamide synthase, chloroplastic)

MapMan bin: Nucleotide metabolism > purines > ribonucleotide (RN) anabolism > N-succinyl 5-aminoimidazole-4-carboxamide RN synthase
Identifier: 6.1.1.7
Parent bin: Nucleotide metabolism > purines > ribonucleotide (RN) anabolism
